A KEGG organism pathway
Organism: Pseudomonas beijingensis (Prokaryotes > Bacteria > other Gammaproteobacteria > Pseudomonas)
Genes are placed on KEGG's reference pathway by orthology. The organism may not use every step.
Only part of this genome's gene assignments is listed here.

Reaction sequence 1:
1) Oxaloacetate + Propanoyl-CoA <=> 2-Methylcitrate. 2-Methylcitrate + CoA <=> Propanoyl-CoA + Oxaloacetate + H2O (R00931, EC 2.3.3.5). Catalysed by 2-methylcitrate synthase: prpC (PSH84_05205).
2) 2-Methylcitrate => 2-Methyl-trans-aconitate. 2-Methylcitrate <=> 2-Methyl-trans-aconitate + H2O (R11263, EC 4.2.1.117). Catalysed by 2-methylcitrate dehydratase (2-methyl-trans-aconitate forming): acnD (PSH84_05215).
3) 2-Methyl-trans-aconitate <=> (Z)-But-2-ene-1,2,3-tricarboxylate (R11264, EC 5.3.3.-). Catalysed by 2-methylaconitate isomerase: prpF (PSH84_05220).
4) (Z)-But-2-ene-1,2,3-tricarboxylate <=> (2S,3R)-3-Hydroxybutane-1,2,3-tricarboxylate. (2S,3R)-3-Hydroxybutane-1,2,3-tricarboxylate <=> (Z)-But-2-ene-1,2,3-tricarboxylate + H2O (R04425, EC 4.2.1.99). Catalysed by aconitate hydratase 2 / 2-methylisocitrate dehydratase: acnB (PSH84_20705); aconitate hydratase A / 2-methylisocitrate dehydratase: acnA (PSH84_13900).
5) (2S,3R)-3-Hydroxybutane-1,2,3-tricarboxylate <=> Succinate. (2S,3R)-3-Hydroxybutane-1,2,3-tricarboxylate <=> Pyruvate + Succinate (R00409, EC 4.1.3.30). Catalysed by isocitrate/methylisocitrate lyase: aceA (PSH84_22740); methylisocitrate lyase: prpB (PSH84_05200).
6) Succinate => Fumarate. Quinone + Succinate <=> Hydroquinone + Fumarate (R02164, EC 1.3.5.1). Catalysed by succinate dehydrogenase flavoprotein subunit: sdhA (PSH84_04190); succinate dehydrogenase iron-sulfur subunit: PSH84_04195; succinate dehydrogenase cytochrome b subunit: sdhC (PSH84_04180); succinate dehydrogenase membrane anchor subunit: sdhD (PSH84_04185).
7) Fumarate => (S)-Malate. (S)-Malate <=> Fumarate + H2O (R01082, EC 4.2.1.2). Catalysed by fumarate hydratase, class I: PSH84_02330.
8) (S)-Malate => Oxaloacetate. (S)-Malate + Quinone <=> Oxaloacetate + Hydroquinone (R00361, EC 1.1.5.4). Catalysed by malate dehydrogenase (quinone): mqo (PSH84_01140), mqo (PSH84_20150).

Further reactions:
  Propenoyl-CoA <=> 3-Hydroxypropionyl-CoA. 3-Hydroxypropionyl-CoA <=> Propenoyl-CoA + H2O (R03045, EC 4.2.1.17). Catalysed by 3-hydroxyacyl-CoA dehydrogenase / enoyl-CoA hydratase / 3-hydroxybutyryl-CoA epimerase / enoyl-CoA isomerase: fadB (PSH84_13960).
  3-Oxopropanoate => Acetyl-CoA. 3-Oxopropanoate + CoA + NAD+ <=> Acetyl-CoA + CO2 + NADH + H+ (R00705, EC 1.2.1.18, 1.2.1.27). Catalysed by malonate-semialdehyde dehydrogenase (acetylating) / methylmalonate-semialdehyde dehydrogenase: PSH84_21825.
  3-Oxopropanoate => Acetyl-CoA. 3-Oxopropanoate + CoA + NADP+ <=> Acetyl-CoA + CO2 + NADPH + H+ (R00706, EC 1.2.1.18). Catalysed by malonate-semialdehyde dehydrogenase (acetylating) / methylmalonate-semialdehyde dehydrogenase: PSH84_21825.
  Propanoyl phosphate <=> Propanoyl-CoA. Propanoyl-CoA + Orthophosphate <=> Propanoyl phosphate + CoA (R00921, EC 2.3.1.8). Catalysed by phosphate acetyltransferase: pta (PSH84_01220).
  Enzyme N6-(dihydrolipoyl)lysine => Enzyme N6-(lipoyl)lysine. Enzyme N6-(dihydrolipoyl)lysine + NAD+ <=> Enzyme N6-(lipoyl)lysine + NADH + H+ (R07618, EC 1.8.1.4). Catalysed by dihydrolipoyl dehydrogenase: lpdA (PSH84_04210), lpdA (PSH84_28540).
  beta-Alanine <=> 3-Oxopropanoate. beta-Alanine + 2-Oxoglutarate <=> 3-Oxopropanoate + L-Glutamate (R00908, EC 2.6.1.19). Catalysed by 4-aminobutyrate aminotransferase / (S)-3-amino-2-methylpropionate transaminase / 5-aminovalerate transaminase: gabT (PSH84_18920).
  Acetyl-CoA => Malonyl-CoA. ATP + Acetyl-CoA + HCO3- <=> ADP + Orthophosphate + Malonyl-CoA (R00742, EC 6.4.1.2). Catalysed by acetyl-CoA carboxylase, biotin carboxylase subunit: accC (PSH84_07920); acetyl-CoA carboxylase carboxyl transferase subunit beta: accD (PSH84_23495); acetyl-CoA carboxylase biotin carboxyl carrier protein: accB (PSH84_07925).
  (S)-Methylmalonate semialdehyde => Propanoyl-CoA. (S)-Methylmalonate semialdehyde + CoA + NAD+ <=> Propanoyl-CoA + CO2 + NADH + H+ (R00935, EC 1.2.1.27). Catalysed by malonate-semialdehyde dehydrogenase (acetylating) / methylmalonate-semialdehyde dehydrogenase: PSH84_21825.
  Succinate <=> Succinyl-CoA. ATP + Succinate + CoA <=> ADP + Orthophosphate + Succinyl-CoA (R00405, EC 6.2.1.5). Catalysed by succinyl-CoA synthetase alpha subunit: sucD (PSH84_04220); succinyl-CoA synthetase beta subunit: sucC (PSH84_04215).

Name of this pathway: Propanoate metabolism - Pseudomonas beijingensis
KEGG pathway pbej00640
Class: Metabolism > Carbohydrate metabolism

Modules complete in this genome:
  Methylcitrate cycle (M00982)
